MapMan bin: RNA processing > messenger ribonucleoparticle (mRNP) export > TREX-2 mRNP trafficking complex > component DSS1/Sem1
Species: Populus trichocarpa
Database: MapMan bin assignment (PLAZA 5.0)
Identifier: 16.10.2.4
Parent bin: RNA processing > messenger ribonucleoparticle (mRNP) export > TREX-2 mRNP trafficking complex

Genes assigned to this bin (2):
- LOC18107260 (protein DELETION OF SUV3 SUPPRESSOR 1(I))
- LOC7456214 (protein DSS1 HOMOLOG ON CHROMOSOME V)
